LPS lipid A biosynthesis in Serinicoccus hydrothermalis

Class: Bacterial outer membrane biogenesis. Proteins placed by automatic annotation (unreviewed entries).

Member: UDP-N-acetylglucosamine diphosphorylase (EC 2.7.7.23); glucosamine-1-phosphate N-acetyltransferase (EC 2.3.1.157). Genes: glmU (SGUI_1344, A0A1B1NBD1)
  N-acetyl-alpha-D-glucosamine 1-phosphate + UTP + H(+) = UDP-N-acetyl-alpha-D-glucosamine + diphosphate [RHEA:13509]
  alpha-D-glucosamine 1-phosphate + acetyl-CoA = N-acetyl-alpha-D-glucosamine 1-phosphate + CoA + H(+) [RHEA:13725]
